A KEGG organism pathway
Organism: Pseudomyrmex gracilis (graceful twig ant) (Eukaryotes > Animals > Insects > Hymenoptera)
Projected from a reference pathway through KEGG orthologs, so not all of it need apply to this organism.

[Interactions and regulation (reference wiring, genes placed by orthology)]
* Col4a1 group (Col4a1, 109851614 [COL2A], 109851739 [COL4A], 109864125 [COL4A], 109853815 [COL9A]) activates mys/109855970 [ITGB1].
* LanB2/LanA activates mys/109855970 [ITGB1].
* Col4a1 group activates mys/109855970 [ITGB1].
* LanB2/LanA activates mys/109855970 [ITGB1].
* LanB2/LanA activates mys/109855970 [ITGB1].
* 109862513 [THBS2S]/109863913 [THBS2S] activates mys/109855970 [ITGB1].
* Col4a1 group activates mys/109855970 [ITGB1].
* Col4a1 group activates the complex of 109859010 [ITGA9] + mys/109855970 [ITGB1].
* LanB2/LanA activates the complex of 109859010 [ITGA9] + mys/109855970 [ITGB1].
* LanB2/LanA activates 109860713 [SV2].
* Col4a1 group activates mys/109855970 [ITGB1].
* Col4a1 group activates mys/109855970 [ITGB1].
* LanB2/LanA activates mys/109855970 [ITGB1].
* LanB2/LanA activates 109851707 [DAG1].
* 109863763 [AGRN] activates 109851707 [DAG1].
* LanB2/LanA activates the complex of mew + mys/109855970 [ITGB1].

[Genes]
* 109862513: cartilage oligomeric matrix protein-like [K04659]
* 109863913: cartilage oligomeric matrix protein-like [K04659]
* LanB2 (109861005): laminin, gamma 1 [K05635]
* 109855970: integrin beta-PS-like [K05719]
* mys (109862663): integrin beta-PS isoform X1 [K05719]
* 109851739: collagen alpha-5(IV) chain [K06237]
* Col4a1 (109851795): collagen alpha-1(IV) chain [K06237]
* 109864125: mucin-12-like [K06237]
* LanA (109858972): laminin, alpha 3/5 [K06240]
* 109863763: agrin [K06254]
* 109860713: synaptic vesicle glycoprotein 2B-like isoform X1 [K06258]
* 109851707: dystroglycan 1 [K06265]
* mew (109858258): integrin alpha-PS1 isoform X1 [K06583]
* 109859010: integrin alpha 9 [K06585]
* 109853815: collagen type IX alpha [K08131]
* 109851614: collagen type II alpha [K19719]

The pathway described above: ECM-receptor interaction - Pseudomyrmex gracilis (graceful twig ant)
KEGG pathway pgc04512
Class: Environmental Information Processing > Signaling molecules and interaction
